Por
Organism: Mus musculus (translated from human by orthology)
Identifier: P37040
Protein name: NADPH--cytochrome P450 reductase

Regulation collected from pathway and interaction resources:
1. Signalling regulators without a cited paper, each activates Por: Creb1, Fos, Fxyd2, Jun, Nfe2l2 [Wang]
2. Sp1 activates (majority of sources) or inhibits Por [ENCODE-proximal, ExTRI, SIGNOR, TRRUST, DoRothEA confidence D; PMID 10864447, 21900384, 8660656]
3. Thrb (Thyroid hormone receptor beta) induces transcription of Por [DoRothEA-A, ExTRI, HTRI, HTRIdb, TRRUST, DoRothEA confidence A; PMID 21393444, 9224811]
4. Egr1 (Early growth response protein 1) induces transcription of Por [PAZAR, RegNetwork, TRED, TRRUST, DoRothEA confidence A; PMID 10864447]
5. Esr1 (Estrogen receptor) induces transcription of Por [DoRothEA-A, HTRI, HTRIdb, PAZAR, DoRothEA confidence A; PMID 21393444]
6. Smad3 (SMAD family member 3) induces transcription of Por [DoRothEA-A, HOCOMOCO, HTRI, HTRIdb, TRRUST, DoRothEA confidence A; PMID 21393444]
7. Smad4 (SMAD family member 4) induces transcription of Por [DoRothEA-A, ExTRI, HTRI, HTRIdb, NTNU.Curated, TRRUST, DoRothEA confidence A; PMID 21393444]
8. Thra (Thyroid hormone receptor alpha) induces transcription of Por [HTRI, HTRIdb, DoRothEA confidence D; PMID 21393444]
9. Transcription factors without a cited paper, each regulates transcription of Por: Ets1 [PAZAR, RegNetwork, TRED, DoRothEA confidence A]
10. Binding partners, no direction known: Cyp1a2 [HINT, HPRD; PMID 15680923, 9398194]; Cyp2c37 [BioGRID, HINT, HPRD; PMID 19448135, 15680923, 9398194]; Cyp2c38 [BioGRID, HINT, HPRD; PMID 19448135, 15680923, 9398194]; Cyp2c50 [BioGRID, HINT, HPRD; PMID 19448135, 15680923, 9398194]; Cyp2c65 [BioGRID, HINT, HPRD; PMID 19448135, 15680923, 9398194]; Cyp2c66 [BioGRID, HINT, HPRD; PMID 19448135, 15680923, 9398194]; Cyp2e1 [BioGRID, HINT, HPRD, Lit-BM-17; PMID 15980100, 15680923, 9398194]; Pgrmc1 [HINT, IntAct; PMID 21081644, 35271311]; Xrcc6 [HPRD, SPIKE; PMID 16169070]